DNA replication in Monilinia fructigena

Class: Genetic information processing. Proteins placed by automatic annotation (unreviewed entries).

Member: ribonucleoside-diphosphate reductase (EC 1.17.4.1). Genes: DID88_001083 (A0A395IZ31)
  a 2'-deoxyribonucleoside 5'-diphosphate + [thioredoxin]-disulfide + H2O = a ribonucleoside 5'-diphosphate + [thioredoxin]-dithiol [RHEA:23252]
